Vesicle trafficking > Golgi-ER retrograde trafficking > vesicle tethering > DSL1 tethering complex > component MAG2
Beta vulgaris, MapMan bin assignment (PLAZA 5.0)

Identifier: 22.2.3.2.1
Parent bin: Vesicle trafficking > Golgi-ER retrograde trafficking > vesicle tethering > DSL1 tethering complex

Genes assigned to this bin (2):
- EL10Ac4g10051
- EL10Ac1g00662
